Organism: Gelatoporia subvermispora B. Proteins placed by automatic annotation (unreviewed entries).

Member: tetrahydrofolate synthase (EC 6.3.2.17). Genes: CERSUDRAFT_80327 (M2QUD4)
  (6S)-5,6,7,8-tetrahydrofolyl-(gamma-L-Glu)(n) + L-glutamate + ATP = (6S)-5,6,7,8-tetrahydrofolyl-(gamma-L-Glu)(n+1) + ADP + phosphate + H(+) [RHEA:10580]
Other members. Genes: CERSUDRAFT_89096 (M2Q3P2)

Pathway: tetrahydrofolylpolyglutamate biosynthesis (cofactor biosynthesis) in Gelatoporia subvermispora B.
